A KEGG organism pathway
Organism: Tepidanaerobacter acetatoxydans Re1 (Prokaryotes > Bacteria > Clostridia > Tepidanaerobacter)
Genes are placed on KEGG's reference pathway by orthology. The organism may not use every step.
Only part of this genome's gene assignments is listed here.

[Reactions]
* Hydrogen selenide => Selenophosphoric acid. ATP + Hydrogen selenide + H2O <=> AMP + Selenophosphoric acid + Orthophosphate (R03595, EC 2.7.9.3). Catalysed by selenide, water dikinase: selD (TepiRe1_0473).
* L-Selenocystathionine => Selenohomocysteine. L-Selenocystathionine + H2O <=> Selenohomocysteine + Ammonia + Pyruvate (R04941, EC 4.4.1.13). Catalysed by cysteine-S-conjugate beta-lyase: TepiRe1_1825, patB (TepiRe1_2180), patB (TepiRe1_2546).
* Selenohomocysteine => L-Selenomethionine. Selenohomocysteine + 5-Methyltetrahydropteroyltri-L-glutamate <=> L-Selenomethionine + Tetrahydropteroyltri-L-glutamate (R09365, EC 2.1.1.13). Catalysed by 5-methyltetrahydrofolate--homocysteine methyltransferase: TepiRe1_2798.
* L-Selenomethionine => Methaneselenol. L-Selenomethionine + H2O <=> Methaneselenol + Ammonia + 2-Oxobutanoate (R04770, EC 4.4.1.11). Catalysed by methionine-gamma-lyase: cysA (TepiRe1_0485), mdeA (TepiRe1_0932), mdeA (TepiRe1_2071).
* L-Selenomethionine => Selenomethionyl-tRNA(Met). ATP + L-Selenomethionine + tRNA(Met) <=> AMP + Diphosphate + Selenomethionyl-tRNA(Met) (R04773, EC 6.1.1.10). Catalysed by methionyl-tRNA synthetase: metG (TepiRe1_0073).
* Selenite => Hydrogen selenide. Hydrogen selenide + 3 NADP+ + 3 H2O <=> Selenite + 3 NADPH + 5 H+ (R03596, EC 1.8.1.9). Catalysed by thioredoxin reductase (NADPH): trxB (TepiRe1_0245), TepiRe1_2767.
* Methylselenic acid => Methaneselenol. 2 NADPH + 2 H+ + Methylselenic acid <=> 2 NADP+ + 2 H2O + Methaneselenol (R09372, EC 1.8.1.9). Catalysed by thioredoxin reductase (NADPH): trxB, TepiRe1_2767.

The pathway described above: Selenocompound metabolism - Tepidanaerobacter acetatoxydans Re1
KEGG pathway tae00450
Class: Metabolism > Metabolism of other amino acids
